Organism: Fusarium pseudoanthophilum. Proteins placed by automatic annotation (unreviewed entries).

Sub-pathway: L-histidine from 5-phospho-alpha-D-ribose 1-diphosphate
Step 1 of 9: ATP phosphoribosyltransferase (EC 2.4.2.17). Genes: FPANT_501 (A0A8H5Q460)
  1-(5-phospho-beta-D-ribosyl)-ATP + diphosphate = 5-phospho-alpha-D-ribose 1-diphosphate + ATP [RHEA:18473]
Step 3 of 9: phosphoribosyl-AMP cyclohydrolase (EC 3.5.4.19); phosphoribosyl-ATP diphosphatase (EC 3.6.1.31); histidinol dehydrogenase (EC 1.1.1.23). Genes: FPANT_3093 (A0A8H5PMG7)
  1-(5-phospho-beta-D-ribosyl)-5'-AMP + H2O = 1-(5-phospho-beta-D-ribosyl)-5-[(5-phospho-beta-D-ribosylamino)methylideneamino]imidazole-4-carboxamide [RHEA:20049]
  1-(5-phospho-beta-D-ribosyl)-ATP + H2O = 1-(5-phospho-beta-D-ribosyl)-5'-AMP + diphosphate + H(+) [RHEA:22828]
  L-histidinol + 2 NAD(+) + H2O = L-histidine + 2 NADH + 3 H(+) [RHEA:20641]
Step 4 of 9: 1-(5-phosphoribosyl)-5-[(5-phosphoribosylamino)methylideneamino]imidazole-4-carboxamide isomerase (EC 5.3.1.16). Genes: FPANT_7943 (A0A8H5L531)
  1-(5-phospho-beta-D-ribosyl)-5-[(5-phospho-beta-D-ribosylamino)methylideneamino]imidazole-4-carboxamide = 5-[(5-phospho-1-deoxy-D-ribulos-1-ylimino)methylamino]-1-(5-phospho-beta-D-ribosyl)imidazole-4-carboxamide [RHEA:15469]
Step 5 of 9: imidazole glycerol-phosphate synthase (EC 4.3.2.10); glutaminase (EC 3.5.1.2). Genes: FPANT_12245 (A0A8H5KI54)
  5-[(5-phospho-1-deoxy-D-ribulos-1-ylimino)methylamino]-1-(5-phospho-beta-D-ribosyl)imidazole-4-carboxamide + L-glutamine = D-erythro-1-(imidazol-4-yl)glycerol 3-phosphate + 5-amino-1-(5-phospho-beta-D-ribosyl)imidazole-4-carboxamide + L-glutamate + H(+) [RHEA:24793]
  L-glutamine + H2O = L-glutamate + NH4(+) [RHEA:15889]
Step 6 of 9: imidazoleglycerol-phosphate dehydratase (EC 4.2.1.19). Genes: FPANT_7039 (A0A8H5LAI5)
  D-erythro-1-(imidazol-4-yl)glycerol 3-phosphate = 3-(imidazol-4-yl)-2-oxopropyl phosphate + H2O [RHEA:11040]
Step 8 of 9: histidinol-phosphatase (EC 3.1.3.15). Genes: FPANT_10607 (A0A8H5KSB9)
  L-histidinol phosphate + H2O = L-histidinol + phosphate [RHEA:14465]

Not placed at a step:
Other members. Genes: FPANT_1919 (A0A8H5PQ28)

Pathway: L-histidine biosynthesis (amino-acid biosynthesis) in Fusarium pseudoanthophilum.
